Pathway: Efferocytosis - Paracoccus seriniphilus
KEGG pathway psew04148
Organism: Paracoccus seriniphilus (Prokaryotes > Bacteria > Alphaproteobacteria > Paracoccus)
Genes are placed on KEGG's reference pathway by orthology. The organism may not use every step.
Class: Cellular Processes > Transport and catabolism

## Genes
- rocF (JHW44_02955): arginase [K01476; EC 3.5.3.1]
- rocF (JHW44_15850): arginase [K01476; EC 3.5.3.1]
- JHW44_12280: type III PLP-dependent enzyme [K01581; EC 4.1.1.17]
- petA (JHW44_13325): ubiquinol-cytochrome c reductase iron-sulfur subunit [K00411; EC 7.1.1.8]
